Organism: Mus musculus (translated from human by orthology)
Evidence: text mining, prediction, high-throughput screens or automatic expansion of pathway diagrams; not curated as such by hand

Text-mined or predicted regulation:
- Foxa1 (Hepatocyte nuclear factor 3-alpha) regulates transcription of [this gene product] [PAZAR, DoRothEA confidence D; PMID 21572391]
- Transcription factors without a cited paper, each regulates transcription of [this gene product]: Cebpa, Ctcf, E2f1, Esr1, Fos, Foxp1, Gata2, Gata3, Mitf, Prdm14, Tal1, Tfap2c, Tp53, Vdr [PAZAR, DoRothEA confidence D]; Ncoa3 [ReMap, DoRothEA confidence D]; Stat1 [ARACNe-GTEx, PAZAR, DoRothEA confidence D]

Target: Gna14
Identifier: P30677
Protein name: Guanine nucleotide-binding protein subunit alpha-14